A KEGG organism pathway
Organism: Ktedonosporobacter rubrisoli (Prokaryotes > Bacteria > Chloroflexota > Ktedonosporobacter)
Genes are placed on KEGG's reference pathway by orthology. The organism may not use every step.

Reaction sequence 1:
1) Acetyl-CoA + Oxaloacetate <=> Citrate. Citrate + CoA <=> Acetyl-CoA + H2O + Oxaloacetate (R00351, EC 2.3.3.1). Catalysed by citrate synthase: EPA93_18010, EPA93_35425, EPA93_38350, EPA93_10630, EPA93_12525.
2) Citrate <=> cis-Aconitate. Citrate <=> cis-Aconitate + H2O (R01325, EC 4.2.1.3). Catalysed by aconitate hydratase: acnA (EPA93_39735), acnA (EPA93_12530), acnA (EPA93_12535).
3) cis-Aconitate <=> Isocitrate. Isocitrate <=> cis-Aconitate + H2O (R01900, EC 4.2.1.3). Catalysed by aconitate hydratase: acnA.
4) Isocitrate => Glyoxylate. Isocitrate <=> Succinate + Glyoxylate (R00479, EC 4.1.3.1). Catalysed by isocitrate/methylisocitrate lyase: aceA (EPA93_38065).
5) Acetyl-CoA + Glyoxylate <=> (S)-Malate. (S)-Malate + CoA <=> Acetyl-CoA + H2O + Glyoxylate (R00472, EC 2.3.3.9). Catalysed by malate synthase: aceB (EPA93_38060).
6) (S)-Malate <=> Oxaloacetate. (S)-Malate + NAD+ <=> Oxaloacetate + NADH + H+ (R00342, EC 1.1.1.37). Catalysed by malate dehydrogenase: mdh (EPA93_28100).

Reaction sequence 2:
1) Propanoyl-CoA => (S)-Methylmalonyl-CoA. ATP + Propanoyl-CoA + HCO3- <=> ADP + Orthophosphate + (S)-Methylmalonyl-CoA (R01859, EC 6.4.1.3). Catalysed by propionyl-CoA carboxylase beta subunit: EPA93_36985.
2) (S)-Methylmalonyl-CoA => (R)-Methylmalonyl-CoA. (R)-Methylmalonyl-CoA <=> (S)-Methylmalonyl-CoA (R02765, EC 5.1.99.1). Catalysed by methylmalonyl-CoA/ethylmalonyl-CoA epimerase: EPA93_17150.
3) (R)-Methylmalonyl-CoA <=> Succinyl-CoA (R00833, EC 5.4.99.2). Catalysed by methylmalonyl-CoA mutase, N-terminal domain: EPA93_37360, EPA93_37505; methylmalonyl-CoA mutase, C-terminal domain: EPA93_26130.

Further reactions:
Acetyl-CoA => Acetoacetyl-CoA. 2 Acetyl-CoA <=> CoA + Acetoacetyl-CoA (R00238, EC 2.3.1.9). Catalysed by acetyl-CoA C-acetyltransferase: EPA93_37515.
(R)-3-Hydroxybutanoyl-CoA => Crotonoyl-CoA. (R)-3-Hydroxybutanoyl-CoA <=> Crotonoyl-CoA + H2O (R03027, EC 4.2.1.55). Catalysed by 3-hydroxybutyryl-CoA dehydratase: EPA93_10600.
(2S)-Ethylmalonyl-CoA <=> (2R)-Ethylmalonyl-CoA (R09979, EC 5.1.99.1). Catalysed by methylmalonyl-CoA/ethylmalonyl-CoA epimerase: EPA93_17150.
Glycolate + Oxygen <=> Glyoxylate + Hydrogen peroxide (R00475, EC 1.1.3.15). Catalysed by glycolate dehydrogenase FAD-linked subunit: EPA93_20415; glycolate dehydrogenase FAD-binding subunit: EPA93_20420; glycolate dehydrogenase iron-sulfur subunit: EPA93_20430.
Hydrogen peroxide => Oxygen. 2 Hydrogen peroxide <=> Oxygen + 2 H2O (R00009, EC 1.11.1.6). Catalysed by catalase: EPA93_01035, EPA93_20465.
Glyoxylate + L-Glutamate => 2-Oxoglutarate + Glycine. Glycine + 2-Oxoglutarate <=> Glyoxylate + L-Glutamate (R00372, EC 2.6.1.44). Catalysed by alanine-glyoxylate transaminase / serine-glyoxylate transaminase / serine-pyruvate transaminase: EPA93_22185.
Glyoxylate => Glycine. L-Alanine + Glyoxylate <=> Pyruvate + Glycine (R00369, EC 2.6.1.44). Catalysed by alanine-glyoxylate transaminase / serine-glyoxylate transaminase / serine-pyruvate transaminase: EPA93_22185.
Glycine => L-Serine. 5,10-Methylenetetrahydrofolate + Glycine + H2O <=> Tetrahydrofolate + L-Serine (R00945, EC 2.1.2.1). Catalysed by glycine hydroxymethyltransferase: EPA93_20870, EPA93_42190.
L-Serine + Glyoxylate <=> Hydroxypyruvate + Glycine (R00588, EC 2.6.1.45). Catalysed by alanine-glyoxylate transaminase / serine-glyoxylate transaminase / serine-pyruvate transaminase: EPA93_22185.
Hydroxypyruvate => D-Glycerate. D-Glycerate + NAD+ <=> Hydroxypyruvate + NADH + H+ (R01388, EC 1.1.1.26). Catalysed by glyoxylate reductase: EPA93_37320.
Glycine => Ammonia. Glycine + Tetrahydrofolate + NAD+ <=> 5,10-Methylenetetrahydrofolate + Ammonia + CO2 + NADH + H+ (R01221, EC 1.4.1.27). Catalysed by glycine cleavage system P protein (glycine dehydrogenase) subunit 1: EPA93_33680; glycine cleavage system P protein (glycine dehydrogenase) subunit 2: EPA93_33675; dihydrolipoyl dehydrogenase: EPA93_26425, lpdA (EPA93_25320); glycine cleavage system T protein (aminomethyltransferase): gcvT (EPA93_33690); glycine cleavage system H protein: gcvH (EPA93_01400), gcvH (EPA93_33685).
Oxalate => Formate. Oxalate <=> Formate + CO2 (R00522, EC 4.1.1.2). Catalysed by oxalate decarboxylase: EPA93_32140.
Formate <=> CO2. Formate + NAD+ <=> H+ + CO2 + NADH (R00519, EC 1.17.1.9). Catalysed by formate dehydrogenase major subunit: fdnG (EPA93_41330), EPA93_41335; formate dehydrogenase iron-sulfur subunit: EPA93_41325.
Oxalate => Oxalyl-CoA. ATP + Oxalate + CoA <=> AMP + Diphosphate + Oxalyl-CoA (R01558, EC 6.2.1.8). Catalysed by oxalate---CoA ligase: EPA93_20155.
Glycolate => Glyoxylate. Glycolate + Acceptor <=> Glyoxylate + Reduced acceptor (R00476, EC 1.1.99.14). Catalysed by glycolate dehydrogenase FAD-linked subunit: EPA93_20415; glycolate dehydrogenase FAD-binding subunit: EPA93_20420; glycolate dehydrogenase iron-sulfur subunit: EPA93_20430.
Glycolate <=> Glyoxylate. Glycolate + NAD+ <=> Glyoxylate + NADH + H+ (R00717, EC 1.1.1.26). Catalysed by glyoxylate reductase: EPA93_37320.
L-Glutamate => L-Glutamine. ATP + L-Glutamate + Ammonia <=> ADP + Orthophosphate + L-Glutamine (R00253, EC 6.3.1.2). Catalysed by glutamine synthetase: EPA93_45195, glnA (EPA93_18930), EPA93_33215, EPA93_11090, EPA93_03085, EPA93_29740, EPA93_35115, EPA93_39380.
L-Glutamine + 2-Oxoglutarate => L-Glutamate. 2 L-Glutamate + 2 Oxidized ferredoxin <=> L-Glutamine + 2-Oxoglutarate + 2 Reduced ferredoxin + 2 H+ (R00021, EC 1.4.7.1). Catalysed by glutamate synthase (ferredoxin): gltB (EPA93_24905).
Hydroxypyruvate <=> 2-Hydroxy-3-oxopropanoate (R01394, EC 5.3.1.22). Catalysed by hydroxypyruvate isomerase: EPA93_23210.
D-Glycerate <=> 2-Hydroxy-3-oxopropanoate. D-Glycerate + NAD+ <=> 2-Hydroxy-3-oxopropanoate + NADH + H+ (R01745, EC 1.1.1.60). Catalysed by 2-hydroxy-3-oxopropionate reductase: EPA93_23280.
D-Glycerate <=> 2-Hydroxy-3-oxopropanoate. D-Glycerate + NADP+ <=> 2-Hydroxy-3-oxopropanoate + NADPH + H+ (R01747, EC 1.1.1.60). Catalysed by 2-hydroxy-3-oxopropionate reductase: EPA93_23280.
D-Glycerate => 2-Phospho-D-glycerate. D-Glycerate + ATP <=> 2-Phospho-D-glycerate + ADP (R08572, EC 2.7.1.165). Catalysed by glycerate 2-kinase: EPA93_43660.
Acetate => Acetyl-CoA. ATP + Acetate + CoA <=> AMP + Diphosphate + Acetyl-CoA (R00235, EC 6.2.1.1). Catalysed by acetyl-CoA synthetase: acs (EPA93_38655).
4-Hydroxy-2-oxoglutarate <=> Pyruvate + Glyoxylate (R00470, EC 4.1.3.16, 4.1.3.42). Catalysed by 2-dehydro-3-deoxyphosphogluconate aldolase / (4S)-4-hydroxy-2-oxoglutarate aldolase: EPA93_30945; 4-hydroxy-2-oxoglutarate aldolase: EPA93_24885.
N-Formylderivatives => Formate. Formamide + H2O <=> Formate + Ammonia (R00524, EC 3.5.1.49). Catalysed by formamidase: EPA93_30490.
N-Formylderivatives => Formate. 10-Formyltetrahydrofolate + H2O <=> Formate + Tetrahydrofolate (R00944, EC 3.5.1.10). Catalysed by formyltetrahydrofolate deformylase: purU (EPA93_46650).
meso-Tartaric acid <=> 2-Hydroxy-3-oxosuccinate. meso-Tartaric acid + NAD+ <=> 2-Hydroxy-3-oxosuccinate + NADH + H+ (R02545, EC 1.1.1.93). Catalysed by tartrate dehydrogenase/decarboxylase / D-malate dehydrogenase: EPA93_23990.
(R,R)-Tartaric acid <=> 2-Hydroxy-3-oxosuccinate. (R,R)-Tartaric acid + NAD+ <=> 2-Hydroxy-3-oxosuccinate + NADH + H+ (R06180, EC 1.1.1.93). Catalysed by tartrate dehydrogenase/decarboxylase / D-malate dehydrogenase: EPA93_23990.

This pathway is Glyoxylate and dicarboxylate metabolism - Ktedonosporobacter rubrisoli.
KEGG pathway kbs00630
Class: Metabolism > Carbohydrate metabolism

Modules complete in this genome:
Glyoxylate cycle (M00012)
Glycine cleavage system (M00621)
